A KEGG organism pathway
Organism: Orrella marina (Prokaryotes > Bacteria > Betaproteobacteria > Orrella)
The steps and any description are KEGG's general ones. This genome's genes are matched to them by orthology.

Interactions and regulation (reference wiring, genes placed by orthology):
  DBV39_07370 [acrA]/DBV39_19135 [acrA] binds DBV39_19140 [acrB]/DBV39_07365 [acrB].
  DBV39_05355 [lpxA] activates KDO2-lipid A.

Genes:
  DBV39_12835: phospholipid:lipid A palmitoyltransferase [K12973; EC 2.3.1.251]
  DBV39_17835: N-acetylmuramoyl-L-alanine amidase [K01448; EC 3.5.1.28]
  DBV39_08765: serine peptidase [K04771; EC 3.4.21.107]
  DBV39_14840: thiol:disulfide interchange protein [K03673; EC 1.8.4.15]
  DBV39_07370: efflux transporter periplasmic adaptor subunit [K03585]
  DBV39_19135: efflux transporter periplasmic adaptor subunit [K03585]
  DBV39_19140: multidrug transporter AcrB [K18138]
  DBV39_07365: multidrug efflux RND transporter permease subunit [K18138]
  DBV39_05355: acyl-[acyl-carrier-protein]--UDP-N-acetylglucosamine O-acyltransferase [K00677; EC 2.3.1.129]

Name of this pathway: Cationic antimicrobial peptide (CAMP) resistance - Orrella marina
KEGG pathway boz01503
Class: Human Diseases > Drug resistance: antimicrobial
